L-phenylalanine degradation in Streptomyces paludis

Class: Amino-acid degradation. Proteins placed by automatic annotation (unreviewed entries).

Sub-pathway: acetoacetate and fumarate from L-phenylalanine
Step 4 of 6: homogentisate 1,2-dioxygenase (EC 1.13.11.5). Genes: hmgA (DVK44_04585, A0A345HK51)
  homogentisate + O2 = 4-maleylacetoacetate + H(+) [RHEA:15449]

Not placed at a step:
Other members. Genes: fahA (DVK44_12395, A0A345HNV2)
